D-gluconate degradation in Necator americanus

Class: Carbohydrate acid metabolism. Proteins placed by automatic annotation (unreviewed entries).

Member: gluconokinase (EC 2.7.1.12). Genes: NECAME_11407 (W2T487)
  D-gluconate + ATP = 6-phospho-D-gluconate + ADP + H(+) [RHEA:19433]
